Biotin biosynthesis in Streptomyces alboflavus

Class: Cofactor biosynthesis. Proteins placed by automatic annotation (unreviewed entries).

Sub-pathway: 7,8-diaminononanoate from 8-amino-7-oxononanoate (SAM route)
Step 1 of 1: adenosylmethionine--8-amino-7-oxononanoate transaminase (EC 2.6.1.62). Genes: bioA (SMD44_01235, A0A1Z1W603)
  (8S)-8-amino-7-oxononanoate + S-adenosyl-L-methionine = S-adenosyl-4-methylsulfanyl-2-oxobutanoate + (7R,8S)-7,8-diammoniononanoate [RHEA:16861]

Sub-pathway: biotin from 7,8-diaminononanoate
Step 1 of 2: dethiobiotin synthase (EC 6.3.3.3). Genes: bioD (SMD44_01236, A0A1Z1W5X0)
  (7R,8S)-7,8-diammoniononanoate + CO2 + ATP = (4R,5S)-dethiobiotin + ADP + phosphate + 3 H(+) [RHEA:15805]
Step 2 of 2: biotin synthase (EC 2.8.1.6). Genes: bioB (SMD44_01234, A0A1Z1W600)
  (4R,5S)-dethiobiotin + (sulfur carrier)-SH + 2 reduced [2Fe-2S]-[ferredoxin] + 2 S-adenosyl-L-methionine = (sulfur carrier)-H + biotin + 2 5'-deoxyadenosine + 2 L-methionine + 2 oxidized [2Fe-2S]-[ferredoxin] [RHEA:22060]
